AGORA2 Lachnospiraceae nov ERR1022272: Alanine and aspartate metabolism
Organism: Lachnospiraceae nov ERR1022272
6 reactions and 9 genes.
Reactions are grouped by the subsystem they have in other AGORA2 strains.

1. Alanine Racemase (ALAR), EC 5.1.1.1
   L-alanine <-> D-alanine  (cytoplasm)
   Genes: ERR1022272.contigs.RAST.CDS.1341
   Rhea 20252; KEGG R00401; MetaNetX MNXR95693

2. D-alanine--D-alanine ligase (EC 6.3.2.4) (ALAALA)
   2 D-alanine + ATP -> ADP + D-Alanyl-D-alanine + H+ + phosphate  (cytoplasm)
   MetaNetX MNXR614

3. Argininosuccinate Synthase (ARGSS), EC 6.3.4.5
   L-aspartate + ATP + L-citrulline -> AMP + N(omega)-(L-Arginino)succinate + H+ + Diphosphate  (cytoplasm)
   Genes: ERR1022272.contigs.RAST.CDS.3112
   Rhea 10935; KEGG R01954; MetaNetX MNXR95949

4. Argininosuccinate Lyase (ARGSL), EC 4.3.2.1
   N(omega)-(L-Arginino)succinate <-> L-arginine + Fumarate  (cytoplasm)
   Genes: ERR1022272.contigs.RAST.CDS.3093
   Rhea 24023; KEGG R01086; MetaNetX MNXR95948

5. asparagine synthetase (ASNS2), EC 6.3.1.1
   L-aspartate + ATP + Ammonium -> AMP + L-asparagine + H+ + Diphosphate  (cytoplasm)
   Genes: ERR1022272.contigs.RAST.CDS.2846
   MetaNetX MNXR81756

6. Aspartate Transaminase (ASPTA), EC 2.6.1.1
   2-Oxoglutarate + L-aspartate <-> L-glutamate + Oxaloacetate  (cytoplasm)
   Genes: ERR1022272.contigs.RAST.CDS.2323 or ERR1022272.contigs.RAST.CDS.932 or ERR1022272.contigs.RAST.CDS.1474 or ERR1022272.contigs.RAST.CDS.97 or ERR1022272.contigs.RAST.CDS.2866
   Rhea 21827; KEGG R00355; MetaNetX MNXR96079